# Tryptophan metabolism - Candidatus Phycorickettsia trachydisci
KEGG pathway ptc00380
Organism: Candidatus Phycorickettsia trachydisci (Prokaryotes > Bacteria > Alphaproteobacteria > Phycorickettsia)
The steps and any description are KEGG's general ones. This genome's genes are matched to them by orthology.
Class: Metabolism > Amino acid metabolism

[Reactions]
- 2-Oxoadipate => Glutaryl-CoA. 2-Oxoadipate + CoA + NAD+ <=> Glutaryl-CoA + CO2 + NADH + H+ (R01933, EC 1.2.1.-). Catalysed by dihydrolipoyl dehydrogenase: phytr_7120, phytr_8790; 2-oxoglutarate dehydrogenase E2 component (dihydrolipoamide succinyltransferase): phytr_5710.
- Acetoacetyl-CoA => Acetyl-CoA. 2 Acetyl-CoA <=> CoA + Acetoacetyl-CoA (R00238, EC 2.3.1.9). Catalysed by acetyl-CoA C-acetyltransferase: phytr_7100.
